Chloroalkane and chloroalkene degradation in Chryseobacterium bernardetii
Subsystem of 1241978.5 (emmamglass/ProbioticsAndWomensHealth), a genome-scale metabolic model of Chryseobacterium bernardetii. It holds 5 reactions and 17 genes.
The model file names no subsystems; reactions are grouped by the subsystem or pathway that their identifiers have in BiGG, VMH, KEGG or MetaCyc, so a group may be only a fragment of its pathway.
Identifiers like cben:EG339_19210 are KEGG genes, often of other species, which seem to stand in for this genome's matching genes.

reaction | equation | compartment | EC | gene rule | PMID
rxn03598_c: Chloroacetaldehyde:NAD+ oxidoreductase | 2-Chloroethanal + H2O + NAD <=> Chloroacetic acid + NADH + 2 H+ | cytosol | 1.2.1.-, 1.2.1.3 | cben:EG339_19210 or cben:EG339_17405 or bme:BMEII0141 or sld:T261_0279 | -
rxn14089_c: cis-3-Chloro-2-propene-1-ol:NAD+ oxidoreductase | cis-3-Chloro-2-propene-1-ol + NAD <=> NADH + H+ + cis-3-Chloroallyl aldehyde | cytosol | 1.1.1.1 | bpe:BP0777 or mgk:FSB76_01850 or cben:EG339_10530 or bans:BAPAT_3413 or msal:DSM43276_04508 or btk:BT9727_3273 or ncl:C5F47_06625 or cben:EG339_23275 or cben:EG339_11295 | -
rxn06890_c: rxn06890 | cis-3-Chloroallyl aldehyde + H2O => cis-3-Chloroacrylic acid + 3 H+ | cytosol | 1.2.1.3 | cben:EG339_19210 or cben:EG339_17405 or bme:BMEII0141 or sld:T261_0279 | -
rxn33272_c: Formaldehyde dehydrogenase | H2O + NAD + Formaldehyde <=> NADH + Formate + 2 H+ | cytosol | 1.2.1.46 | malk:MalAC0309_0109 or cben:EG339_11320 | -
rxn06926_c: Reduced Ferredoxin:Acetylene Oxidoreductase (Atp-Hydrolysing) | Ethyne + H2O + ATP + H+ + Reducedferredoxin <=> Ethylene + ADP + Phosphate + Oxidizedferredoxin | cytosol | 1.18.6.1 | mka:MK1416 or mmx:MmarC6_0803 | -

Genes: cben:EG339_19210, cben:EG339_17405, bme:BMEII0141, sld:T261_0279, bpe:BP0777, mgk:FSB76_01850, cben:EG339_10530, bans:BAPAT_3413, msal:DSM43276_04508, btk:BT9727_3273, ncl:C5F47_06625, cben:EG339_23275, cben:EG339_11295, malk:MalAC0309_0109, cben:EG339_11320, mka:MK1416, mmx:MmarC6_0803